Cornified envelope formation - Eublepharis macularius (Leopard gecko)
KEGG pathway emc04382
Organism: Eublepharis macularius (Leopard gecko) (Eukaryotes > Animals > Reptiles > Squamata)
Derived from the reference map by orthology, which does not show that the pathway is active here.
Class: Organismal Systems > Development and regeneration

[Interactions and regulation (reference wiring, genes placed by orthology)]
* Ultra-long-chain omega-hydroxy fatty acid binds the complex of KRT8 group (KRT8, 129324142 [KRT2], 129345932 [KRT2], 129346010 [KRT2], 129346011 [KRT2], 129346054 [KRT2], 129346132 [KRT2], 129346176 [KRT2], 129346179 [KRT2], 129346180 [KRT2], 129346181 [KRT2], 129346182 [KRT2], 129346183 [KRT2], 129346411 [KRT2], 129346413 [KRT2], 129346414 [KRT2], 129346416 [KRT2], 129346417 [KRT2], 129346418 [KRT2], 129346419 [KRT2], 129346420 [KRT2], 129346421 [KRT2], 129346422 [KRT2]) + DSG2.

[Genes]
* SPTLC2 (129323961): serine palmitoyltransferase 2 [K00654; EC 2.3.1.50]
* SPTLC1 (129334488): serine palmitoyltransferase 1 [K00654; EC 2.3.1.50]
* SPTLC3 (129335553): serine palmitoyltransferase 3 [K00654; EC 2.3.1.50]
* UGCG (129334808): ceramide glucosyltransferase [K00720; EC 2.4.1.80]
* 129329083: lysosomal acid glucosylceramidase-like isoform X1 [K01201; EC 3.2.1.45]
* 129329599: lysosomal acid glucosylceramidase-like [K01201; EC 3.2.1.45]
* 129330654: lysosomal acid glucosylceramidase-like [K01201; EC 3.2.1.45]
* 129340592: lysosomal acid glucosylceramidase-like [K01201; EC 3.2.1.45]
* FURIN (129345276): furin [K01349; EC 3.4.21.75]
* CAPN11 (129328607): calpain-11 [K01367; EC 3.4.22.52]
* CAPN1 (129336645): calpain-1 catalytic subunit [K01367; EC 3.4.22.52]
* BLMH (129344986): bleomycin hydrolase [K01372; EC 3.4.22.40]
* 129344534: protein-arginine deiminase type-3-like [K01481; EC 3.5.3.15]
* 129344535: protein-arginine deiminase type-3-like [K01481; EC 3.5.3.15]
* 129344603: protein-arginine deiminase type-2-like [K01481; EC 3.5.3.15]
* 129344669: protein-arginine deiminase type-3-like [K01481; EC 3.5.3.15]
* 129344696: protein-arginine deiminase type-1-like [K01481; EC 3.5.3.15]
* HAL (129335738): histidine ammonia-lyase [K01745; EC 4.3.1.3]
* PPP2R1A (129343314): serine/threonine-protein phosphatase 2A 65 kDa regulatory subunit A alpha isoform [K03456]
* PPP2R2B (129328197): serine/threonine-protein phosphatase 2A 55 kDa regulatory subunit B beta isoform isoform X1 [K04354]
* PPP2R2D (129332095): serine/threonine-protein phosphatase 2A 55 kDa regulatory subunit B delta isoform isoform X1 [K04354]
* PPP2R2A (129341968): serine/threonine-protein phosphatase 2A 55 kDa regulatory subunit B alpha isoform isoform X1 [K04354]
* PPP2R2C (129343209): protein phosphatase 2, regulatory subunit B, gamma isoform X1 [K04354]
* 129329091: serine/threonine-protein phosphatase 2A catalytic subunit alpha isoform isoform X1 [K04382; EC 3.1.3.16]
* PPP2CB (129334521): serine/threonine-protein phosphatase 2A catalytic subunit beta isoform [K04382; EC 3.1.3.16]
* KDSR (129334038): 3-ketodihydrosphingosine reductase [K04708; EC 1.1.1.102]
* TGM1 (129340287): protein-glutamine gamma-glutamyltransferase K [K05619; EC 2.3.2.13]
* 129330229: protein-glutamine gamma-glutamyltransferase E-like [K05620; EC 2.3.2.13]
* 129339035: protein-glutamine gamma-glutamyltransferase E-like isoform X1 [K05620; EC 2.3.2.13]
* 129339116: protein-glutamine gamma-glutamyltransferase E-like [K05620; EC 2.3.2.13]
* 129330191: protein-glutamine gamma-glutamyltransferase 5-like isoform X1 [K05622; EC 2.3.2.13]
* 129333929: protein-glutamine gamma-glutamyltransferase 5-like [K05622; EC 2.3.2.13]
* ABCA12 (129324344): ATP-binding cassette, subfamily A (ABC1), member 12 [K05646]
* TJP1 (129345417): tight junction protein ZO-1 isoform X1 [K05701]
* CLDN20 (129323334): claudin-20 [K06087]
* CLDN10 (129325936): claudin-10 isoform X1 [K06087]
* 129326096: claudin-8-like [K06087]
* CLDN14 (129326540): claudin-14 [K06087]
* 129326696: claudin-8-like [K06087]
* CLDN1 (129332141): claudin-1 [K06087]
* CLDN11 (129332470): claudin-11 [K06087]
* CLDN18 (129332840): claudin-18 [K06087]
* CLDN16 (129332874): claudin-16 [K06087]
* 129332929: claudin-19-like [K06087]
* CLDN23 (129334761): claudin-23 [K06087]
* 129337156: claudin-22-like [K06087]
* CLDN12 (129338043): claudin-12 [K06087]
* CLDN15 (129338426): claudin-15 isoform X1 [K06087]
* 129340129: claudin-9-like [K06087]
* 129340130: claudin-4-like [K06087]
* CLDN7 (129340421): claudin-7 [K06087]
* CLDN2 (129340906): claudin-2 [K06087]
* CLDN5 (129341629): claudin-5 [K06087]
* CLDN25 (129342559): putative claudin-25 [K06087]
* 129344446: claudin [K06087]
* CLDN4 (129344619): claudin-4 [K06087]
* CLDN19 (129344766): claudin-19 [K06087]
* CLDN3 (129344775): claudin-3 [K06087]
* 129344784: claudin-3-like [K06087]
* 129331124: occludin-like [K06088]
* OCLN (129334508): occludin [K06088]
* 129336051: occludin-like [K06088]
* COL4A2 (129323602): collagen alpha-2(IV) chain [K06237]
* COL4A1 (129323612): collagen alpha-1(IV) chain [K06237]
* COL4A4 (129331919): collagen alpha-4(IV) chain [K06237]
* COL4A3 (129332143): collagen alpha-3(IV) chain [K06237]
* COL4A5 (129341059): collagen alpha-5(IV) chain [K06237]
* COL4A6 (129341091): collagen alpha-6(IV) chain [K06237]
* LAMA5 (129330333): laminin, alpha 3/5 [K06240]
* LAMA3 (129333936): laminin, alpha 3/5 [K06240]
* LAMB3 (129330787): laminin, beta 3 [K06244]
* LAMC2 (129331187): laminin, gamma 2 [K06246]
* ITGA6 (129323836): integrin alpha-6 isoform X1 [K06485]
* ITGB4 (129327295): integrin beta-4 isoform X1 [K06525]
* DSG2 (129333219): desmoglein 2 [K07597]
* COL17A1 (129332104): collagen type XVII alpha [K07603]
* 129324489: keratin, type I cytoskeletal 18-like isoform X1 [K07604]
* 129338255: keratin, type I cytoskeletal 24-like [K07604]
* 129338336: keratin, type I cytoskeletal 24-like [K07604]
* 129338353: keratin, type I cytoskeletal 12-like [K07604]
* 129338354: keratin, type I cytoskeletal 12-like [K07604]
* 129338394: keratin, type I cytoskeletal 14-like [K07604]
* 129338405: keratin, type I cytoskeletal 10-like [K07604]
* 129338438: keratin, type I cytoskeletal 13-like [K07604]
* 129338458: keratin, type I cytoskeletal 19-like [K07604]
* 129338504: keratin, type I cytoskeletal 14-like [K07604]
* 129338574: keratin, type I cytoskeletal 19-like [K07604]
* 129338648: keratin, type I cytoskeletal 19-like [K07604]
* 129338649: keratin, type I cytoskeletal 23-like [K07604]
* 129339095: keratin, type I cuticular Ha6-like [K07604]
* 129339097: keratin, type I cytoskeletal 10-like [K07604]
* 129339098: keratin, type I cytoskeletal 13-like [K07604]
* 129340690: keratin, type I cytoskeletal 17-like [K07604]
* KRT18 (129346064): keratin, type I cytoskeletal 18 [K07604]
* 129324142: keratin, type II cytoskeletal 8-like isoform X1 [K07605]
* 129345932: keratin, type II cytoskeletal 5-like isoform X1 [K07605]
* 129346010: keratin, type II cytoskeletal 6A-like [K07605]
* 129346011: keratin, type II cytoskeletal 5-like [K07605]
* 129346054: keratin, type II cytoskeletal cochleal-like [K07605]
* 129346132: keratin, type II cytoskeletal cochleal-like [K07605]
* 129346176: keratin, type II cytoskeletal 6A-like [K07605]
* 129346179: keratin, type II cytoskeletal 5-like [K07605]
* 129346180: keratin, type II cytoskeletal 5-like [K07605]
* 129346181: keratin, type II cytoskeletal 6A-like [K07605]
* 129346182: keratin, type II cytoskeletal 4-like [K07605]
* 129346183: keratin, type II cytoskeletal 4-like [K07605]
* 129346411: keratin, type II cytoskeletal 6B-like [K07605]
* 129346413: keratin, type II cytoskeletal cochleal-like [K07605]
* 129346414: keratin, type II cytoskeletal 73-like [K07605]
* 129346416: keratin, type II cytoskeletal 7-like [K07605]
* 129346417: keratin, type II cytoskeletal cochleal-like [K07605]
* 129346418: keratin, type II cytoskeletal 1-like [K07605]
* 129346419: keratin, type II cytoskeletal 6B-like [K07605]
* 129346420: keratin, type II cuticular Hb5-like [K07605]
* 129346421: keratin, type II cuticular Hb5-like [K07605]
* 129346422: keratin, type II microfibrillar, component 7C-like [K07605]
* KRT8 (129346567): keratin, type II cytoskeletal 8 [K07605]
* 129340124: serine protease 27-like [K08664; EC 3.4.21.-]
* PRSS8 (129340532): prostasin isoform X1 [K08664; EC 3.4.21.-]
* ST14 (129342093): suppressor of tumorigenicity 14 protein isoform X1 [K08670; EC 3.4.21.109]
* PCSK6 (129345409): proprotein convertase subtilisin/kexin type 6 [K08672; EC 3.4.21.-]
* EPHX2 (129335898): bifunctional epoxide hydrolase 2 [K08726; EC 3.3.2.10, 3.1.3.76]
* SLC27A4 (129342027): solute carrier family 27 (fatty acid transporter), member 1/4 [K08745; EC 6.2.1.-]
* SLC27A1 (129346339): solute carrier family 27 (fatty acid transporter), member 1/4 [K08745; EC 6.2.1.-]
* JUP (129338380): junction plakoglobin [K10056]
* ELOVL1 (129329597): elongation of very long chain fatty acids protein 1 isoform X1 [K10247; EC 2.3.1.199]
* ELOVL4 (129331653): elongation of very long chain fatty acids protein 4 [K10249; EC 2.3.1.199]
* DSP (129333379): desmoplakin isoform X1 [K10381]
* EVPL (129329356): envoplakin [K10383]
* PPL (129340685): periplakin [K10386]
* PKP1 (129330570): plakophilin-1 [K10387]
* PLEC (129333496): plectin isoform X1 [K10388]
* PPP2R3C (129323653): serine\/threonine-protein phosphatase 2A regulatory subunit B'' subunit gamma isoform X1 [K11583]
* PPP2R3B (129326488): serine\/threonine-protein phosphatase 2A regulatory subunit B'' subunit beta isoform X1 [K11583]
* PPP2R3A (129332130): serine\/threonine-protein phosphatase 2A regulatory subunit B'' subunit alpha isoform X1 [K11583]
* PPP2R5E (129323689): serine\/threonine-protein phosphatase 2A 56 kDa regulatory subunit epsilon isoform isoform X1 [K11584]
* PPP2R5C (129323884): serine\/threonine-protein phosphatase 2A 56 kDa regulatory subunit gamma isoform isoform X1 [K11584]
* PPP2R5A (129331409): serine\/threonine-protein phosphatase 2A 56 kDa regulatory subunit alpha isoform [K11584]
* PPP2R5D (129333074): serine\/threonine-protein phosphatase 2A 56 kDa regulatory subunit delta isoform [K11584]
* PPP2R5B (129337282): serine\/threonine-protein phosphatase 2A 56 kDa regulatory subunit beta isoform [K11584]
* PKP2 (129335986): plakophilin 2 [K12642]
* ABHD5 (129338013): 1-acylglycerol-3-phosphate O-acyltransferase ABHD5 [K13699; EC 2.3.1.51]
* COL7A1 (129327637): collagen type VII alpha [K16628]
* GBA2 (129334461): non-lysosomal glucosylceramidase [K17108; EC 3.2.1.45]
* S100A10 (129330981): protein S100-A10 [K17274]
* 129345951: ultra-long-chain fatty acid omega-hydroxylase-like [K17731; EC 1.14.14.177]
* 129338609: polyunsaturated fatty acid lipoxygenase ALOX15B-like [K18684; EC 4.2.1.152, 5.4.4.7]
* 129338691: hydroperoxide isomerase ALOXE3-like [K18684; EC 4.2.1.152, 5.4.4.7]
* 129338760: polyunsaturated fatty acid lipoxygenase ALOX15B-like [K18684; EC 4.2.1.152, 5.4.4.7]
* 129338828: hydroperoxide isomerase ALOXE3-like [K18684; EC 4.2.1.152, 5.4.4.7]
* 129338873: polyunsaturated fatty acid lipoxygenase ALOX15B-like [K18684; EC 4.2.1.152, 5.4.4.7]
* 129339997: polyunsaturated fatty acid lipoxygenase ALOX15B-like [K18684; EC 4.2.1.152, 5.4.4.7]
* 129340490: polyunsaturated fatty acid lipoxygenase ALOX15B-like isoform X1 [K18684; EC 4.2.1.152, 5.4.4.7]
* 129342034: protein S100-A12-like [K21128]
* 129342863: protein S100-A12-like [K21128]
* 129328430: epoxide hydrolase 3-like [K22368; EC 3.3.2.10]
* S100A1 (129340360): protein S100-A1 [K23758]
* S100A5 (129335953): protein S100-A5 [K23762]
* S100A6 (129340478): protein S100-A6 [K23764]
* S100A11 (129325169): protein S100-A11/13 [K23765]
* S100A13 (129335293): protein S100-A11/13 [K23765]
* CERS3 (129345544): ceramide synthase 3 isoform X1 [K24622; EC 2.3.1.297, 2.3.1.298]
* KAZN (129344403): kazrin [K28344]
* PKP3 (129323883): plakophilin 3 [K28841]
